RNA biosynthesis > RNA polymerase II-dependent transcription > transcription initiation > TFIIh basal transcription factor complex > CAK kinase module > cyclin component
Triticum aestivum, MapMan bin assignment (PLAZA 5.0)

Identifier: 15.3.3.5.2.1
Parent bin: RNA biosynthesis > RNA polymerase II-dependent transcription > transcription initiation > TFIIh basal transcription factor complex > CAK kinase module

Genes assigned to this bin (3):
- LOC123091038 (cyclin-H1-1)
- LOC123096046 (cyclin-H1-1)
- LOC123086938 (cyclin-H1-1)
